Organism: Silvibacterium dinghuense. Proteins placed by automatic annotation (unreviewed entries).

Sub-pathway: L-leucine from 3-methyl-2-oxobutanoate
Step 2 of 4: 3-isopropylmalate dehydratase (EC 4.2.1.33). Genes: leuC (ESZ00_15295, A0A4Q1SBE2), leuD (ESZ00_15300, A0A4Q1SBP9)
  (2R,3S)-3-isopropylmalate = (2S)-2-isopropylmalate [RHEA:32287]
Step 3 of 4: 3-isopropylmalate dehydrogenase (EC 1.1.1.85). Genes: leuB (ESZ00_15290, A0A4Q1SBN3)
  (2R,3S)-3-isopropylmalate + NAD(+) = 4-methyl-2-oxopentanoate + CO2 + NADH [RHEA:32271]
Step 4 of 4: branched-chain-amino-acid transaminase (EC 2.6.1.42). Genes: ilvE (ESZ00_17465, A0A4Q1S9W0)
  L-isoleucine + 2-oxoglutarate = (S)-3-methyl-2-oxopentanoate + L-glutamate [RHEA:24801]
  L-valine + 2-oxoglutarate = 3-methyl-2-oxobutanoate + L-glutamate [RHEA:24813]
  L-leucine + 2-oxoglutarate = 4-methyl-2-oxopentanoate + L-glutamate [RHEA:18321]

Pathway: L-leucine biosynthesis (amino-acid biosynthesis) in Silvibacterium dinghuense.
